Pathway: Fluorobenzoate degradation - Seohaeicola sp. tig00000074
KEGG pathway seoh00364
Organism: Seohaeicola sp. tig00000074 (Prokaryotes > Bacteria > Alphaproteobacteria > Seohaeicola)
Projected from a reference pathway through KEGG orthologs, so not all of it need apply to this organism.
Only part of this genome's gene assignments is listed here.
Class: Metabolism > Xenobiotics biodegradation and metabolism

[Reactions]
Bromoxynil => 3,5-Dibromo-4-hydroxybenzamide. Bromoxynil + H2O <=> 3,5-Dibromo-4-hydroxybenzamide (R07780, EC 4.2.1.84). Catalysed by nitrile hydratase subunit alpha: nthA (ACMUJL_03025).
